Ascorbate and aldarate metabolism - Sphingobacterium zhuxiongii
KEGG pathway sphe00053
Organism: Sphingobacterium zhuxiongii (Prokaryotes > Bacteria > Bacteroidota > Sphingobacterium)
Derived from the reference map by orthology, which does not show that the pathway is active here.
Class: Metabolism > Carbohydrate metabolism

## Reactions
UDP-glucose => UDP-glucuronate. UDP-glucose + H2O + 2 NAD+ <=> UDP-glucuronate + 2 NADH + 2 H+ (R00286, EC 1.1.1.22). Catalysed by UDPglucose 6-dehydrogenase: GFH32_17250.
L-Gulonate <=> L-Gulono-1,4-lactone. L-Gulono-1,4-lactone + H2O <=> L-Gulonate (R02933, EC 3.1.1.17). Catalysed by gluconolactonase: GFH32_12100.
D-Glucuronolactone <=> D-Glucarate. D-Glucuronolactone + NAD+ + 2 H2O <=> D-Glucarate + NADH + H+ (R02957, EC 1.2.1.3). Catalysed by aldehyde dehydrogenase (NAD+): GFH32_01150.
D-Glucarate <=> 5-Dehydro-4-deoxy-D-glucarate. D-Glucarate <=> 5-Dehydro-4-deoxy-D-glucarate + H2O (R02752, EC 4.2.1.40). Catalysed by glucarate dehydratase: GFH32_06040.
2,5-Dioxopentanoate <=> 2-Oxoglutarate. 2,5-Dioxopentanoate + NADP+ + H2O <=> 2-Oxoglutarate + NADPH + H+ (R00264, EC 1.2.1.3). Catalysed by aldehyde dehydrogenase (NAD+): GFH32_01150.
D-Glucarate <=> 2-Dehydro-3-deoxy-D-glucarate. D-Glucarate <=> 2-Dehydro-3-deoxy-D-glucarate + H2O (R08056, EC 4.2.1.40). Catalysed by glucarate dehydratase: GFH32_06040.
